Organism: Arachis duranensis
Source: PlantRegMap
Method: promoter scan with the factor's binding motif, no further support

Genes with the motif in their promoter (368):
Aradu.02EIY, Aradu.05TLW, Aradu.06QXF, Aradu.06XDW, Aradu.07VUH, Aradu.09XLX, Aradu.0CT4K, Aradu.0EM6K, Aradu.0FG6K, Aradu.0I3GY, Aradu.0IC1L, Aradu.0IN8I, Aradu.0M5KE, Aradu.0Q6Y1, Aradu.0QJ0H, Aradu.0W3NQ, Aradu.0WM6L, Aradu.0ZQ4G, Aradu.151MH, Aradu.18WDF, Aradu.1D4P2, Aradu.1HA1K, Aradu.1IX3W, Aradu.1J03U, Aradu.1J60Y,
Aradu.1P1D6, Aradu.20TWF, Aradu.21GHZ, Aradu.23I92, Aradu.25986, Aradu.26PEH, Aradu.27C7S, Aradu.2A606, Aradu.2I2C0, Aradu.2X14D, Aradu.2X4WG, Aradu.2Y8IU, Aradu.3882E, Aradu.3P5DT, Aradu.3SF2D, Aradu.466HX, Aradu.471G0, Aradu.47LJL, Aradu.48DYG, Aradu.49T9W, Aradu.4L74Z, Aradu.4PU4Z, Aradu.4UU18, Aradu.553RE, Aradu.5BD4V,
Aradu.5ED65, Aradu.5GI9E, Aradu.5Q7U7, Aradu.5S2XJ, Aradu.5V1WF, Aradu.5V30H, Aradu.5WJ1Q, Aradu.630IP, Aradu.69N1L, Aradu.6H4PP, Aradu.6HQ2B, Aradu.6L3MV, Aradu.6L63R, Aradu.6P5ZQ, Aradu.6RC9F, Aradu.6RF6E, Aradu.6U61V, Aradu.6ZQ40, Aradu.6ZW09, Aradu.714NZ, Aradu.72ZZF, Aradu.7462V, Aradu.77B66, Aradu.790V9, Aradu.7DE4K,
Aradu.7FK0A, Aradu.7QZ7K, Aradu.80WA5, Aradu.82ZX0, Aradu.83NKD, Aradu.88VKD, Aradu.89624, Aradu.8A11A, Aradu.8B117, Aradu.8ED3J, Aradu.8EP96, Aradu.8J00F, Aradu.8R7XJ, Aradu.92L20, Aradu.947SP, Aradu.9489D, Aradu.94MD3, Aradu.9B4VR, Aradu.9R6MQ, Aradu.9V5IY, Aradu.A0MWV, Aradu.A35HY, Aradu.A5HXI, Aradu.A68HE, Aradu.A79KF,
Aradu.A7NFD, Aradu.AAN3U, Aradu.AG769, Aradu.AK14P, Aradu.AY4BJ, Aradu.B11YJ, Aradu.B18E9, Aradu.B3TXI, Aradu.B432D, Aradu.B4WS8, Aradu.B6WV3, Aradu.B8U65, Aradu.B8WD8, Aradu.B90GQ, Aradu.B9WP5, Aradu.BD2SQ, Aradu.BM69P, Aradu.BQ75M, Aradu.BR1UF, Aradu.BT8WT, Aradu.BX0IC, Aradu.C0F6J, Aradu.C7QG4, Aradu.CFQ9F, Aradu.CI6AA,
Aradu.CI8W5, Aradu.CIS5W, Aradu.CK4T7, Aradu.CQ85M, Aradu.CS1KJ, Aradu.CW391, Aradu.CWT7S, Aradu.D61G4, Aradu.D87LJ, Aradu.D8MN6, Aradu.DHU41, Aradu.DT3LR, Aradu.DUI6G, Aradu.E1JFV, Aradu.E5LC7, Aradu.E61B1, Aradu.E62NC, Aradu.E70U7, Aradu.E74TS, Aradu.E7Q3J, Aradu.EIY0H, Aradu.EMW7W, Aradu.EP05F, Aradu.ES4A3, Aradu.EV6XS,
Aradu.EZ1CV, Aradu.F2QXB, Aradu.F2XSS, Aradu.F5RVI, Aradu.F64Z1, Aradu.F65Q6, Aradu.F6LZ6, Aradu.F950X, Aradu.F9JAF, Aradu.FA3GL, Aradu.FCN11, Aradu.FD2E7, Aradu.FI298, Aradu.FN5H7, Aradu.FUK65, Aradu.FWL77, Aradu.G0YXP, Aradu.G38WP, Aradu.G3JIV, Aradu.G5R86, Aradu.G63P6, Aradu.G894F, Aradu.GE5ZY, Aradu.GF3W7, Aradu.GJG28,
Aradu.GQD5X, Aradu.H0PJH, Aradu.H0UPC, Aradu.H26ZU, Aradu.H9L9T, Aradu.HC4A1, Aradu.HCT1E, Aradu.HF8VU, Aradu.HIJ7L, Aradu.HK9XD, Aradu.HPB41, Aradu.HQX6B, Aradu.HUA9M, Aradu.I08WU, Aradu.I1GRS, Aradu.I2J1B, Aradu.I5QWB, Aradu.I6A0B, Aradu.IG7P4, Aradu.IL1Z9, Aradu.IL2CV, Aradu.ILV24, Aradu.ISE5U, Aradu.J093S, Aradu.J24CT,
Aradu.JB39Y, Aradu.JPL2X, Aradu.JU796, Aradu.JZ5YG, Aradu.K1ND2, Aradu.K2PD8, Aradu.K7JNV, Aradu.K8DY2, Aradu.KJS4W, Aradu.KL0UA, Aradu.KNR1W, Aradu.KUN1X, Aradu.KW5QZ, Aradu.KW9BD, Aradu.KWH4D, Aradu.KZ2JX, Aradu.L0CBS, Aradu.L0ZRS, Aradu.L33A4, Aradu.L4ZI8, Aradu.L6Y86, Aradu.LBU2P, Aradu.LK7KL, Aradu.LR2WR, Aradu.LUG5M,
Aradu.LVX7Z, Aradu.M0IJ4, Aradu.M66BW, Aradu.M7LHV, Aradu.M8YYB, Aradu.MB004, Aradu.MLX9S, Aradu.MT30J, Aradu.N08YD, Aradu.N0TDF, Aradu.N98FX, Aradu.N9WZ2, Aradu.NAJ16, Aradu.NE9UM, Aradu.NF04C, Aradu.NF293, Aradu.NGX3D, Aradu.NH43V, Aradu.NJS73, Aradu.NK9UG, Aradu.NN1TW, Aradu.NNU0Y, Aradu.NSE79, Aradu.P5PIT, Aradu.P5YE4,
Aradu.PB1FR, Aradu.PDS8K, Aradu.PH8VS, Aradu.PKQ6L, Aradu.PQ5R3, Aradu.PSJ98, Aradu.Q011E, Aradu.Q016U, Aradu.Q57RT, Aradu.QAV8U, Aradu.QCB6Z, Aradu.QFV58, Aradu.QJ13M, Aradu.QL7M2, Aradu.QX6MG, Aradu.R1YAT, Aradu.R3WD0, Aradu.R4JGP, Aradu.R5FQX, Aradu.R9DDU, Aradu.RD5VZ, Aradu.RHX7G, Aradu.RR8PW, Aradu.RT17Y, Aradu.S03D0,
Aradu.S0IYK, Aradu.S1ZNM, Aradu.S4V52, Aradu.S4VQK, Aradu.S7D0B, Aradu.SB9IZ, Aradu.SFU0J, Aradu.SL2ND, Aradu.SLF87, Aradu.SM8C1, Aradu.SMF39, Aradu.T1F5D, Aradu.T5QCT, Aradu.T63NS, Aradu.T8A18, Aradu.TAV65, Aradu.TJ8F5, Aradu.TMD79, Aradu.TVJ0J, Aradu.TX2QD, Aradu.U2XYQ, Aradu.U3IZ9, Aradu.U3PHX, Aradu.U4S3Y, Aradu.U5IC9,
Aradu.U6RXK, Aradu.U9XTP, Aradu.UD9XR, Aradu.UDD6Q, Aradu.UDE5G, Aradu.UF40D, Aradu.UH16H, Aradu.UJF1P, Aradu.UNE34, Aradu.UQR5P, Aradu.UR751, Aradu.UT0N9, Aradu.UV8JW, Aradu.V0CGL, Aradu.V36WV, Aradu.V3ILM, Aradu.V3TV0, Aradu.V56CC, Aradu.VBT9Y, Aradu.VM6CH, Aradu.VN9B9, Aradu.VRH2C, Aradu.VTU8T, Aradu.VY817, Aradu.W44WH,
Aradu.W4AT4, Aradu.W5QSD, Aradu.W7F6J, Aradu.W7RTE, Aradu.W91D2, Aradu.WDQ7I, Aradu.WEF01, Aradu.WEZ9F, Aradu.WN46D, Aradu.WQX2K, Aradu.WRK9I, Aradu.WU4A9, Aradu.X07AI, Aradu.X0RNL, Aradu.X2LCY, Aradu.X3NJ9, Aradu.X5Y05, Aradu.X6LRW, Aradu.XBA07, Aradu.XC4LK, Aradu.XDP0M, Aradu.XE0FY, Aradu.XN73Q, Aradu.Y5HX4, Aradu.Y7C8M,
Aradu.YCV5C, Aradu.YEB6U, Aradu.YI5CU, Aradu.YK051, Aradu.YQ5EP, Aradu.YSV0A, Aradu.YU8LL, Aradu.Z0G6J, Aradu.Z0NL4, Aradu.Z17B7, Aradu.Z40MR, Aradu.Z7SDW, Aradu.Z9N69, Aradu.ZFB7W, Aradu.ZH4X8, Aradu.ZL960, Aradu.ZW5JF, Aradu.ZY67R

Regulon: Aradu.LAA50 targets
